# RNA polymerase - Tabrizicola piscis
KEGG pathway taw03020
Organism: Tabrizicola piscis (Prokaryotes > Bacteria > Alphaproteobacteria > Tabrizicola)
Projected from a reference pathway through KEGG orthologs, so not all of it need apply to this organism.
Class: Genetic Information Processing > Transcription

[Genes]
  rpoB (EI545_08140): DNA-directed RNA polymerase subunit beta [K03043; EC 2.7.7.6]
  rpoC (EI545_08135): DNA-directed RNA polymerase subunit beta' [K03046; EC 2.7.7.6]
  EI545_07940: DNA-directed RNA polymerase subunit alpha [K03040; EC 2.7.7.6]
  EI545_08345: DNA-directed RNA polymerase subunit omega [K03060; EC 2.7.7.6]
